A KEGG organism pathway
Organism: Marivirga salinarum (Prokaryotes > Bacteria > Bacteroidota > Marivirga)
Projected from a reference pathway through KEGG orthologs, so not all of it need apply to this organism.
Only part of this genome's gene assignments is listed here.

## Genes
* QYS49_04230: long-chain fatty acid--CoA ligase [K01897; EC 6.2.1.3]
* secA (QYS49_00355): preprotein translocase subunit SecA [K03070; EC 7.4.2.8]
* secE (QYS49_11000): preprotein translocase subunit SecE [K03073]
* secG (QYS49_37760): preprotein translocase subunit SecG [K03075]
* secY (QYS49_39625): preprotein translocase subunit SecY [K03076]
* ffh (QYS49_21125): signal recognition particle subunit SRP54 [K03106; EC 3.6.5.4]
* ftsY (QYS49_08320): fused signal recognition particle receptor [K03110]
* yajC (QYS49_08695): preprotein translocase subunit YajC [K03210]
* yidC (QYS49_36615): YidC/Oxa1 family membrane protein insertase [K03217]
* ribD (QYS49_30040): diaminohydroxyphosphoribosylaminopyrimidine deaminase / 5-amino-6-(5-phosphoribosylamino)uracil reductase [K11752; EC 3.5.4.26, 1.1.1.193]
* secDF (QYS49_32155): SecD/SecF fusion protein [K12257]
* QYS49_19435: lantibiotic transport system ATP-binding protein [K20490]

Name of this pathway: Quorum sensing - Marivirga salinarum
KEGG pathway msaa02024
Class: Cellular Processes > Cellular community - prokaryotes
